# Quorum sensing - Enterovibrio litoreus
KEGG pathway elit02024
Organism: Enterovibrio litoreus (Prokaryotes > Bacteria > other Gammaproteobacteria > Enterovibrio)
Projected from a reference pathway through KEGG orthologs, so not all of it need apply to this organism.
Only part of this genome's gene assignments is listed here.
Class: Cellular Processes > Cellular community - prokaryotes

Quorum sensing (QS) is a regulatory system that allows bacteria to share information about cell density and adjust gene expression accordingly. All QS bacteria produce and release chemical signal molecules called autoinducers (AIs) that increase in concentration as a function of cell density. The most commonly studied AIs belong to one of the following three categories: acylated homoserine lactones, also referred to as AI-1, used by Gram-negative bacteria; peptide signals, used by Gram-positive bacteria; and AI-2, used by both Gram-negative and Gram-positive bacteria. QS can be divided into at least 4 steps: production of AIs by the bacterial cell; release of AIs, either actively or passively, into the surrounding environment; recognition of AIs by specific receptors; and leading to changes in gene regulation once they exceed a threshold concentration. The processes controlled by QS include virulence, competence, conjugation, antibiotic production, motility, sporulation, and biofilm formation.

[Interactions and regulation (reference wiring, genes placed by orthology)]
crp induces expression of zur.

[Genes]
ribA (AB8599_08085): GTP cyclohydrolase II [K01497; EC 3.5.4.25]
AB8599_09490: anthranilate synthase component 1 [K01657; EC 4.1.3.27]
secE (AB8599_00700): preprotein translocase subunit SecE [K03073]
secG (AB8599_02585): preprotein translocase subunit SecG [K03075]
secY (AB8599_14320): preprotein translocase subunit SecY [K03076]
ftsY (AB8599_15260): fused signal recognition particle receptor [K03110]
yajC (AB8599_03070): preprotein translocase subunit YajC [K03210]
yidC (AB8599_15850): YidC/Oxa1 family membrane protein insertase [K03217]
zur (AB8599_01295): Fur family transcriptional regulator, zinc uptake regulator [K09823]
oppF (AB8599_04915): oligopeptide transport system ATP-binding protein [K10823]
luxO (AB8599_04840): two-component system, repressor protein LuxO [K10912]
crp (AB8599_14560): CRP/FNR family transcriptional regulator, cyclic AMP receptor protein [K10914]
cqsA (AB8599_18160): CAI-1 autoinducer synthase [K10915; EC 2.3.-.-]
ribD (AB8599_03365): diaminohydroxyphosphoribosylaminopyrimidine deaminase / 5-amino-6-(5-phosphoribosylamino)uracil reductase [K11752; EC 3.5.4.26, 1.1.1.193]
AB8599_09590: anthranilate-CoA ligase [K18000; EC 6.2.1.32]
AB8599_09555: anthraniloyl-CoA anthraniloyltransferase [K18003; EC 2.3.1.262]
gadC (AB8599_05160): glutamate:GABA antiporter [K20265]
